EPS8: predicted functional interactions
Reactome functional interaction network. Organism: Homo sapiens.

- EPS8 has a predicted functional interaction (classifier score) with RHOB (0.89).